Galactose metabolism in Bifidobacterium apousia

Class: Carbohydrate metabolism. Proteins placed by automatic annotation (unreviewed entries).

Member: UDP-glucose--hexose-1-phosphate uridylyltransferase (EC 2.7.7.12). Genes: galT (FPK30_00385, A0A556R502)
  alpha-D-galactose 1-phosphate + UDP-alpha-D-glucose = alpha-D-glucose 1-phosphate + UDP-alpha-D-galactose [RHEA:13989]
Member: UDP-glucose 4-epimerase (EC 5.1.3.2). Genes: galE (FPK30_02310, A0A556R6C3)
  UDP-alpha-D-glucose = UDP-alpha-D-galactose [RHEA:22168]
Other members. Genes: galT (FPK30_03925, A0A556R3N9)
